Malonyl-CoA biosynthesis in Aliiroseovarius halocynthiae

Class: Lipid metabolism. Proteins placed by automatic annotation (unreviewed entries).

Sub-pathway: malonyl-CoA from acetyl-CoA
Step 1 of 1: biotin carboxylase (EC 6.3.4.14). Genes: accC (FIL88_14715, A0A545SM13)
  N(6)-biotinyl-L-lysyl-[protein] + hydrogencarbonate + ATP = N(6)-carboxybiotinyl-L-lysyl-[protein] + ADP + phosphate + H(+) [RHEA:13501]
Step 1 of 1: acetyl-CoA carboxytransferase (EC 2.1.3.15). Genes: accA (FIL88_16385, A0A545SKW9), accD (FIL88_00160, A0A545SZF5)
  N(6)-carboxybiotinyl-L-lysyl-[protein] + acetyl-CoA = N(6)-biotinyl-L-lysyl-[protein] + malonyl-CoA [RHEA:54728]
